One subsystem of EMBL GEMs Marinomonas spartinae CECT 8886, a genome-scale metabolic model of Marinomonas spartinae CECT 8886: 7 reactions and 8 genes.
The model file names no subsystems; reactions are grouped by the subsystem or pathway that their identifiers have in BiGG, VMH, KEGG or MetaCyc, so a group may be only a fragment of its pathway.

1. Isocitrate lyase, EC 4.1.3.1
   Isocitrate => Glyoxylate + Succinate  (cytosol)
   Genes: WP_067013713.1

2. Malate synthase, EC 2.3.3.9
   Acetyl-CoA + Glyoxylate + H2O => Coenzyme A + H+ + L-Malate  (cytosol)
   Genes: WP_067013711.1 or WP_067018353.1

3. Malic enzyme (NAD), EC 1.1.1.39
   L-Malate + Nicotinamide adenine dinucleotide => CO2 + Nicotinamide adenine dinucleotide - reduced + Pyruvate  (cytosol)
   Genes: WP_067018957.1

4. Inorganic diphosphatase, EC 3.6.1.1
   H2O + Diphosphate => H+ + 2 Phosphate  (cytosol)
   Genes: WP_067013857.1 or WP_067014020.1

5. Inorganic triphosphatase, EC 3.6.1.25
   H2O + Inorganic triphosphate => H+ + Phosphate + Diphosphate  (cytosol)
   Genes: WP_067013857.1

6. Phosphoenolpyruvate carboxylase, EC 4.1.1.31
   CO2 + H2O + Phosphoenolpyruvate => H+ + Oxaloacetate + Phosphate  (cytosol)
   Genes: WP_067013770.1

7. Phosphoenolpyruvate carboxykinase, EC 4.1.1.49
   ATP + Oxaloacetate => ADP + CO2 + Phosphoenolpyruvate  (cytosol)
   Genes: WP_067013568.1

Subsystem: Anaplerotic Reactions